Methylamine degradation in Mesobaculum littorinae

Class: One-carbon metabolism. Proteins placed by automatic annotation (unreviewed entries).

Other members. Genes: EKE94_11960 (A0A438AHL2)
